Pentose and glucuronate interconversions in unclassified Clostridiales 1 (metagenomic species pangenome msp_1166)
Subsystem of Gut microbiome atlas model msp_1166, a genome-scale metabolic model of unclassified Clostridiales 1 (metagenomic species pangenome msp_1166). It holds 13 reactions.
The model file names no subsystems; reactions are grouped by the subsystem or pathway that their identifiers have in BiGG, VMH, KEGG or MetaCyc, so a group may be only a fragment of its pathway.

reaction | equation | compartment | EC | gene rule | PMID
rxn00213: UTP:alpha-D-glucose-1-phosphate uridylyltransferase | UTP + Glucose-1-phosphate <=> PPi + UDP-glucose | cytosol | 2.7.7.9 | - | -
rxn00211: UDPglucose:NAD+ oxidoreductase | H2O + 2 NAD + UDP-glucose => 2 NADH + 3 H+ + UDPglucuronate | cytosol | 1.1.1.22 | - | -
rxn01122: D-Altronate hydro-lyase | D-Altronate => H2O + 2-keto-3-deoxygluconate | cytosol | 4.2.1.7 | - | -
rxn01124: 2-Dehydro-3-deoxy-D-gluconate:NAD+ 5-oxidoreductase | NADH + H+ + 2,5-Diketo-3-deoxy-D-gluconate => NAD + 2-keto-3-deoxygluconate | cytosol | 1.1.1.125, 1.1.1.127 | - | -
rxn01385: Xylitol:NAD+ 2-oxidoreductase (D-xylulose-forming) | NADH + H+ + D-Lyxulose => NAD + Xylitol | cytosol | 1.1.1.9 | - | -
rxn01390: ATP:L-rhamnulose 1-phosphotransferase | ATP + L-Lyxulose <=> ADP + L-Xylulose 1-phosphate | cytosol | 2.7.1.5 | - | -
rxn01308: L-Xylulose 1-phosphate lactaldehyde-lyase | L-Xylulose 1-phosphate => Glycerone-phosphate + Glycolaldehyde | cytosol | 4.1.2.19 | - | -
rxn01457: D-Galacturonate ketol-isomerase | D-Galacturonate <=> D-Tagaturonate | cytosol | 5.3.1.12 | - | -
rxn01857: D-Altronate:NAD+ 3-oxidoreductase | NAD + D-Altronate <=> NADH + H+ + D-Tagaturonate | cytosol | 1.1.1.58 | - | -
rxn03885: D-mannonate hydro-lyase | D-Mannonate => H2O + 2-keto-3-deoxygluconate | cytosol | 4.2.1.8 | - | -
rxn04082: L-ribulose-5-phosphate 4-epimerase | L-ribulose-5-phosphate <=> D-Xylulose5-phosphate | cytosol | 5.1.3.4 | - | -
rxn06005: beta-D-Glucuronoside glucuronosohydrolase | H2O + Glucuronide => Alcohol + Glucuronate | cytosol | 3.2.1.31 | - | -
rxn01080: D-Glucuronate ketol-isomerase | Glucuronate <=> D-Fructuronate | cytosol | 5.3.1.12 | - | -